MapMan bin: Coenzyme metabolism > coenzyme A biosynthesis > pantothenate kinase
Species: Cenchrus purpureus
Database: MapMan bin assignment (PLAZA 5.0)
Identifier: 7.4.2
Parent bin: Coenzyme metabolism > coenzyme A biosynthesis

Genes assigned to this bin (7):
GWHGAORA065014 GWHGAORA016883 GWHGAORA016924 GWHGAORA053170 GWHGAORA053188 GWHGAORA007433 GWHGAORA048365
